Histidine metabolism - Thermomicrobium roseum
KEGG pathway tro00340
Organism: Thermomicrobium roseum (Prokaryotes > Bacteria > Thermomicrobiota > Thermomicrobium)
Projected from a reference pathway through KEGG orthologs, so not all of it need apply to this organism.
Only part of this genome's gene assignments is listed here.
Class: Metabolism > Amino acid metabolism

Histidine biosynthesis, PRPP => histidine (module M00026, complete in this genome):
Step 1: 5-Phospho-alpha-D-ribose 1-diphosphate <=> 1-(5-Phospho-D-ribosyl)-ATP. 1-(5-Phospho-D-ribosyl)-ATP + Diphosphate <=> ATP + 5-Phospho-alpha-D-ribose 1-diphosphate (R01071, EC 2.4.2.17). Catalysed by ATP phosphoribosyltransferase: hisG (trd_0638).
Step 2: 1-(5-Phospho-D-ribosyl)-ATP => Phosphoribosyl-AMP. 1-(5-Phospho-D-ribosyl)-ATP + H2O <=> Phosphoribosyl-AMP + Diphosphate (R04035, EC 3.6.1.31). Catalysed by phosphoribosyl-AMP cyclohydrolase / phosphoribosyl-ATP pyrophosphohydrolase: trd_0112.
Step 3: Phosphoribosyl-AMP => 5-(5-Phospho-D-ribosylaminoformimino)-1-(5-phosphoribosyl)-imidazole-4-carboxamide. Phosphoribosyl-AMP + H2O <=> 5-(5-Phospho-D-ribosylaminoformimino)-1-(5-phosphoribosyl)-imidazole-4-carboxamide (R04037, EC 3.5.4.19). Catalysed by phosphoribosyl-AMP cyclohydrolase / phosphoribosyl-ATP pyrophosphohydrolase: trd_0112.
Step 4: 5-(5-Phospho-D-ribosylaminoformimino)-1-(5-phosphoribosyl)-imidazole-4-carboxamide <=> N-(5'-Phospho-D-1'-ribulosylformimino)-5-amino-1-(5''-phospho-D-ribosyl)-4-imidazolecarboxamide (R04640, EC 5.3.1.16). Catalysed by phosphoribosylformimino-5-aminoimidazole carboxamide ribotide isomerase: hisA (trd_0181).
Step 5: N-(5'-Phospho-D-1'-ribulosylformimino)-5-amino-1-(5''-phospho-D-ribosyl)-4-imidazolecarboxamide => D-erythro-1-(Imidazol-4-yl)glycerol 3-phosphate. N-(5'-Phospho-D-1'-ribulosylformimino)-5-amino-1-(5''-phospho-D-ribosyl)-4-imidazolecarboxamide + L-Glutamine <=> D-erythro-1-(Imidazol-4-yl)glycerol 3-phosphate + 1-(5'-Phosphoribosyl)-5-amino-4-imidazolecarboxamide + L-Glutamate (R04558, EC 4.3.2.10). Catalysed by imidazole glycerol-phosphate synthase subunit HisF: hisF (trd_0183); imidazole glycerol-phosphate synthase subunit HisH: hisH (trd_0180).
Step 6: D-erythro-1-(Imidazol-4-yl)glycerol 3-phosphate => 3-(Imidazol-4-yl)-2-oxopropyl phosphate. D-erythro-1-(Imidazol-4-yl)glycerol 3-phosphate <=> 3-(Imidazol-4-yl)-2-oxopropyl phosphate + H2O (R03457, EC 4.2.1.19). Catalysed by imidazoleglycerol-phosphate dehydratase: hisB (trd_0434).
Step 7: 3-(Imidazol-4-yl)-2-oxopropyl phosphate <=> L-Histidinol phosphate. L-Histidinol phosphate + 2-Oxoglutarate <=> 3-(Imidazol-4-yl)-2-oxopropyl phosphate + L-Glutamate (R03243, EC 2.6.1.9). Catalysed by histidinol-phosphate aminotransferase: hisC (trd_0435).
Step 8: L-Histidinol phosphate => L-Histidinol. L-Histidinol phosphate + H2O <=> L-Histidinol + Orthophosphate (R03013, EC 3.1.3.15). Catalysed by histidinol-phosphatase (PHP family): trd_A0397.
Step 9: L-Histidinol => L-Histidinal. L-Histidinol + NAD+ <=> L-Histidinal + NADH + H+ (R03012, EC 1.1.1.23). Catalysed by histidinol dehydrogenase: hisD (trd_0637).
Step 10: L-Histidinal => L-Histidine. L-Histidinal + H2O + NAD+ <=> L-Histidine + NADH + H+ (R01163, EC 1.1.1.23). Catalysed by histidinol dehydrogenase: hisD.

Modules complete in this genome:
  Histidine biosynthesis, PRPP => histidine (M00026)
